Organism: Cystobacter fuscus DSM 52655, genome GCF_002305875.1 (Myxococcota); 1 of 7 orthologous groups of one pathway present.

- DotG, Type IVB secretion/DNA transfer system protein DotG/IcmE, contains pentapeptide repeats (COG1357): CYFUS_RS08765 (WP_095984811.1, 196 aa), CYFUS_RS14750 (WP_095985810.1, 262 aa), CYFUS_RS27010 (WP_095987850.1, 739 aa), CYFUS_RS38105 (WP_095989668.1, 225 aa), CYFUS_RS41690 (WP_095990265.1, 491 aa)
Not found in this genome: DotC (COG6034), DotD (COG6035), DotE (COG6036), DotF (COG6037), DotH (COG6038), DotN (COG6039)

Pathway or system: Type IVB secretion/DNA transfer system.
